A KEGG organism pathway
Organism: Gymnodraco acuticeps (Eukaryotes > Animals > Fishes > other Teleostei)
Projected from a reference pathway through KEGG orthologs, so not all of it need apply to this organism.

Interactions and regulation (reference wiring, genes placed by orthology):
117545246 [INS]/117552873 [INS] activates igf1ra/117541527 [IGF1R].
igf1/117547681 [IGF1] activates igf1ra/117541527 [IGF1R].
Progesterone is linked to pgr, 117550759 [AR]/117552933 [AR] and aurka (relation type not given).
aurka activates cpeb3 group (cpeb3, cpeb4b, cpeb1b, 117545222 [CPEB]) by phosphorylation.
plk1 activates cpeb3 group by phosphorylation.
mos activates map2k1 by phosphorylation.
mos inhibits pkmyt1 by phosphorylation.
map2k1 activates mapk3/mapk1 by phosphorylation.
mapk3/mapk1 activates rps6kal group (rps6kal, rps6ka3b, rps6ka1, 117536468 [RPS6KA]) by phosphorylation.
rps6kal group inhibits pkmyt1 by phosphorylation.
pkmyt1 inhibits cdk1 by phosphorylation.
cth1 inhibits fbxo5.
fbxo5 inhibits cdc20/117561248 [CDC20].
calm2a group (calm2a, calm3a, calm1a, calml4a, 117554187 [CALM]) activates ppp3cb group (ppp3cb, ppp3r1b, ppp3r1a, 117552299 [PPP3C], 117534701 [PPP3C], 117536359 [PPP3C]) and camk2b2 group (camk2b2, camk2d2, camk2g2, 117544304 [CAMK2], 117547272 [CAMK2]).
ppp3cb group activates the complex of anapc1 group (anapc1, anapc2, cdc27, anapc4, anapc5, cdc16, cdc23, anapc11, anapc13, anapc15, anapc16) + cdc20/117561248 [CDC20] by dephosphorylation.
The complex of anapc1 group + cdc20/117561248 [CDC20] inhibits pttg1 and 117558798 [CCNB1]/117558809 [CCNB1] by ubiquitination.
pttg1 inhibits espl1.
espl1 inhibits rec8b/117541010 [REC8L].
camk2b2 group inhibits fbxo43 by phosphorylation.
fbxo43 inhibits cdc20/117561248 [CDC20].
The complex of rbx1/skp1/117539163 [CUL1] + fbxw11a inhibits fbxo5.
The complex of rbx1/skp1/117539163 [CUL1] + fbxw11a inhibits fbxo43.
mad2l1/mad1l1/mad2l2 inhibits anapc1 group by phosphorylation.
The complex of ccne1/117536667 [CCNE]/117535208 [CCNE] + cdk2 inhibits anapc1 group by phosphorylation.
ppp2r1bb group (ppp2r1bb, ppp2cab, 117535020 [PPP2C], 117556011 [PPP2C]) activates fbxo43 by dephosphorylation.
plk1 inhibits fbxo43 by phosphorylation.
The complex of rbx1/skp1/117539163 [CUL1] + fbxw11a inhibits fbxo43.
The complex of anapc1 group + cdc20/117561248 [CDC20] inhibits ccnp group (ccnp, 117557835 [CCNB2], 117557839 [CCNB2], 117533657 [CCNB2]) by ubiquitination.
The complex of cdk1 + ccnp group activates slkb/slka and cpeb3 group by phosphorylation.
slkb/slka activates plk1 by phosphorylation.
The complex of anapc1 group + cdc20/117561248 [CDC20] inhibits ccnp group and pttg1 by ubiquitination.
The complex of 117558798 [CCNB1]/117558809 [CCNB1] + cdk1 inhibits fbxo43 by phosphorylation.
sgo1 binds the complex of ppp2r5b group (ppp2r5b, ppp2r5cb, ppp2r5ca, ppp2r5a, 117540535 [PPP2R5]) + ppp2r1bb group.
The complex of ppp2r5b group + ppp2r1bb group activates rec8b/117541010 [REC8L].

Genes:
117545246: insulin-like [K04526]
117552873: insulin-like [K04526]
igf1 (117552476): insulin-like growth factor I [K05459]
117547681: insulin-like growth factor 1 [K05459]
igf1ra (117557655): LOW QUALITY PROTEIN: insulin-like growth factor 1a receptor [K05087; EC 2.7.10.1]
117541527: insulin-like growth factor 1 receptor [K05087; EC 2.7.10.1]
pgr (117562018): progesterone receptor isoform X1 [K08556]
117550759: androgen receptor-like [K08557]
117552933: LOW QUALITY PROTEIN: androgen receptor-like [K08557]
117558416: adenylate cyclase 1 [K08041; EC 4.6.1.1]
117560499: adenylate cyclase 1 [K08041; EC 4.6.1.1]
adcy2a (117537493): adenylate cyclase type 2 isoform X1 [K08042; EC 4.6.1.1]
adcy2b (117562961): adenylate cyclase type 2b isoform X1 [K08042; EC 4.6.1.1]
117538552: adenylate cyclase 3 [K08043; EC 4.6.1.1]
adcy3a (117554043): LOW QUALITY PROTEIN: adenylate cyclase type 3 [K08043; EC 4.6.1.1]
117539413: adenylate cyclase type 5-like [K08045; EC 4.6.1.1]
adcy5 (117549654): adenylate cyclase type 5 [K08045; EC 4.6.1.1]
117541907: adenylate cyclase type 6-like [K08046; EC 4.6.1.1]
117542997: adenylate cyclase type 6-like [K08046; EC 4.6.1.1]
adcy7 (117549142): LOW QUALITY PROTEIN: adenylate cyclase type 7 [K08047; EC 4.6.1.1]
si:dkey-206f10.1 (117533794): adenylate cyclase type 8 [K08048; EC 4.6.1.1]
adcy8 (117541104): adenylate cyclase type 8 [K08048; EC 4.6.1.1]
117548476: adenylate cyclase 9 [K08049; EC 4.6.1.1]
adcy9a (117561607): LOW QUALITY PROTEIN: adenylate cyclase type 9 [K08049; EC 4.6.1.1]
117548428: protein kinase A [K04345; EC 2.7.11.11]
prkacba (117555105): protein kinase, cAMP-dependent, catalytic, beta a isoform X1 [K04345; EC 2.7.11.11]
prkacbb (117558377): protein kinase, cAMP-dependent, catalytic, beta b [K04345; EC 2.7.11.11]
prkacab (117561581): cAMP-dependent protein kinase catalytic subunit alpha [K04345; EC 2.7.11.11]
aurka (117534234): aurora kinase A [K11481; EC 2.7.11.1]
cpeb3 (117551081): cytoplasmic polyadenylation element-binding protein 3 isoform X1 [K02602]
117545222: cytoplasmic polyadenylation element-binding protein 4-like isoform X1 [K02602]
cpeb4b (117540169): cytoplasmic polyadenylation element-binding protein 4b isoform X1 [K02602]
cpeb1b (117549271): cytoplasmic polyadenylation element-binding protein 1 isoform X1 [K02602]
mos (117542838): proto-oncogene serine/threonine-protein kinase mos [K04367; EC 2.7.11.1]
map2k1 (117538865): dual specificity mitogen-activated protein kinase kinase 1 [K04368; EC 2.7.12.2]
mapk3 (117544100): mitogen-activated protein kinase 3 [K04371; EC 2.7.11.24]
mapk1 (117546425): mitogen-activated protein kinase 1 [K04371; EC 2.7.11.24]
rps6kal (117550720): ribosomal protein S6 kinase alpha-6 isoform X1 [K04373; EC 2.7.11.1]
rps6ka3b (117539783): ribosomal protein S6 kinase alpha-3 isoform X1 [K04373; EC 2.7.11.1]
117536468: ribosomal protein S6 kinase alpha-2-like isoform X1 [K04373; EC 2.7.11.1]
rps6ka1 (117556398): ribosomal protein S6 kinase alpha-1 isoform X1 [K04373; EC 2.7.11.1]
pkmyt1 (117544997): membrane-associated tyrosine- and threonine-specific cdc2-inhibitory kinase [K06633; EC 2.7.11.1]
117551545: 14-3-3-like protein [K16197]
117540757: 14-3-3 protein beta/alpha-1 [K16197]
ywhaz (117536172): 14-3-3 protein zeta/delta [K16197]
117549969: 14-3-3 protein beta/alpha-like [K16197]
ywhaba (117556355): 14-3-3 protein beta/alpha-A [K16197]
117533367: LOW QUALITY PROTEIN: 14-3-3 protein epsilon-like [K06630]
117543026: 14-3-3 protein epsilon-like [K06630]
ywhag1 (117557281): 14-3-3 protein gamma-1 [K16198]
ywhag2 (117540403): 14-3-3 protein gamma-2 [K16198]
spdya (117539731): LOW QUALITY PROTEIN: speedy protein A [K08694]
cdk1 (117532535): cyclin-dependent kinase 1 [K02087; EC 2.7.11.22, 2.7.11.23]
cdk2 (117534230): cyclin-dependent kinase 2 [K02206; EC 2.7.11.22]
mapk12a (117550850): mitogen-activated protein kinase 12 [K04441; EC 2.7.11.24]
mapk13 (117532852): mitogen-activated protein kinase 13 [K04441; EC 2.7.11.24]
zgc:171775 (117532885): STKc_p38 domain-containing protein [K04441; EC 2.7.11.24]
mapk14b (117547509): LOW QUALITY PROTEIN: mitogen-activated protein kinase 14B [K04441; EC 2.7.11.24]
mapk14a (117541966): mitogen-activated protein kinase 14A isoform X1 [K04441; EC 2.7.11.24]
mapk11 (117562573): mitogen-activated protein kinase 11 [K04441; EC 2.7.11.24]
117562577: p38 MAP kinase [K04441; EC 2.7.11.24]
ppp1cab (117545022): protein phosphatase 1, catalytic subunit, alpha isozyme b [K06269; EC 3.1.3.16]
ppp1cc (117539053): serine/threonine-protein phosphatase PP1-gamma catalytic subunit A isoform X1 [K06269; EC 3.1.3.16]
117553916: serine/threonine-protein phosphatase PP1-beta catalytic subunit-like [K06269; EC 3.1.3.16]
ppp1caa (117548669): protein phosphatase 1, catalytic subunit, alpha isozyme a [K06269; EC 3.1.3.16]
117548936: serine/threonine-protein phosphatase PP1-beta catalytic subunit-like [K06269; EC 3.1.3.16]
117542741: serine/threonine-protein phosphatase PP1-beta catalytic subunit [K06269; EC 3.1.3.16]
slkb (117549725): STE20-like kinase b [K08836; EC 2.7.11.1]
slka (117560946): STE20-like serine/threonine-protein kinase isoform X1 [K08836; EC 2.7.11.1]
plk1 (117555346): serine/threonine-protein kinase PLK1 [K06631; EC 2.7.11.21]
117557835: G2/mitotic-specific cyclin-B2 [K21770]
117557839: G2/mitotic-specific cyclin-B2 [K21770]
ccnp (117551767): cyclin N-terminal domain-containing protein 2 isoform X1 [K21770]
117533657: G2/mitotic-specific cyclin-B2 [K21770]
cth1 (117551805): LOW QUALITY PROTEIN: cysteine three histidine 1 [K13056]
rbx1 (117534788): E3 ubiquitin-protein ligase RBX1 [K03868; EC 2.3.2.32]
117539163: cullin-1 [K03347]
skp1 (117540209): S-phase kinase-associated protein 1 isoform X1 [K03094]
fbxw11a (117555793): F-box/WD repeat-containing protein 11a isoform X1 [K03362]
fbxo5 (117560724): F-box only protein 5 [K10292]
anapc1 (117560796): anaphase-promoting complex subunit 1 isoform X1 [K03348]
anapc2 (117539857): anaphase-promoting complex subunit 2 [K03349]
cdc27 (117535702): LOW QUALITY PROTEIN: cell division cycle protein 27 homolog [K03350]
anapc4 (117559877): LOW QUALITY PROTEIN: anaphase-promoting complex subunit 4 [K03351]
anapc5 (117544006): anaphase-promoting complex subunit 5 isoform X1 [K03352]
cdc16 (117544524): cell division cycle protein 16 homolog [K03353]
cdc23 (117536754): cell division cycle protein 23 homolog [K03355]
anapc11 (117562532): anaphase-promoting complex subunit 11 [K03358]
anapc13 (117542817): anaphase-promoting complex subunit 13 [K12456]
anapc15 (117534910): anaphase-promoting complex subunit 15 [K25228]
anapc16 (117543711): anaphase-promoting complex subunit 16 [K25229]
cdc20 (117558435): cell division cycle protein 20 homolog [K03363]
117561248: cell division cycle protein 20 homolog B-like [K03363]
fbxo43 (117551546): F-box only protein 43 isoform X1 [K10318]
pttg1 (117543479): securin [K06635]
espl1 (117551158): separin isoform X1 [K02365; EC 3.4.22.49]
rec8b (117543574): REC8 meiotic recombination protein b [K13054]
117541010: LOW QUALITY PROTEIN: meiotic recombination protein REC8 homolog [K13054]
smc1b (117539398): structural maintenance of chromosomes protein 1B [K06636]
smc1a (117541825): structural maintenance of chromosomes protein 1A [K06636]
smc3 (117561675): structural maintenance of chromosomes protein 3 isoform X1 [K06669]
117558798: G2/mitotic-specific cyclin-B1 [K05868]
117558809: G2/mitotic-specific cyclin-B1 [K05868]
mad2l1 (117547265): mitotic spindle assembly checkpoint protein MAD2A [K02537]
mad2l2 (117540350): mitotic spindle assembly checkpoint protein MAD2B [K13728]
mad1l1 (117555339): mitotic spindle assembly checkpoint protein MAD1 isoform X1 [K06679]
117536667: G1/S-specific cyclin-E1 [K06626]
ccne1 (117534598): G1/S-specific cyclin-E1 isoform X1 [K06626]
117535208: G1/S-specific cyclin-E1 [K06626]
sgo1 (117562966): shugoshin 1 isoform X1 [K11580]
ppp2r5b (117550376): LOW QUALITY PROTEIN: serine/threonine-protein phosphatase 2A 56 kDa regulatory subunit beta isoform [K11584]
117540535: serine/threonine-protein phosphatase 2A 56 kDa regulatory subunit epsilon isoform isoform X1 [K11584]
ppp2r5cb (117554271): LOW QUALITY PROTEIN: protein phosphatase 2, regulatory subunit B', gamma b [K11584]
ppp2r5ca (117556388): serine/threonine-protein phosphatase 2A 56 kDa regulatory subunit gamma isoform isoform X1 [K11584]
ppp2r5a (117562327): serine/threonine-protein phosphatase 2A 56 kDa regulatory subunit alpha isoform isoform X1 [K11584]
ppp2r1bb (117552197): serine/threonine-protein phosphatase 2A 65 kDa regulatory subunit A beta isoform [K03456]
ppp2cab (117540167): serine/threonine-protein phosphatase 2A catalytic subunit alpha isoform [K04382; EC 3.1.3.16]
117535020: serine/threonine-protein phosphatase 2A catalytic subunit beta isoform [K04382; EC 3.1.3.16]
117556011: serine/threonine-protein phosphatase 2A catalytic subunit alpha isoform-like [K04382; EC 3.1.3.16]
117538959: LOW QUALITY PROTEIN: 1-phosphatidylinositol 4,5-bisphosphate phosphodiesterase zeta-1-like [K05861; EC 3.1.4.11]
itpr1b (117543700): inositol 1,4,5-trisphosphate receptor type 1 isoform X1 [K04958]
117551047: LOW QUALITY PROTEIN: inositol 1,4,5-trisphosphate receptor type 1-like [K04958]
itpr2 (117545674): inositol 1,4,5-trisphosphate receptor type 2 [K04959]
117552612: LOW QUALITY PROTEIN: inositol 1,4,5-trisphosphate receptor type 3-like [K04960]
117536300: LOW QUALITY PROTEIN: inositol 1,4,5-trisphosphate receptor type 3-like [K04960]
calm2a (117551852): calmodulin 2a (phosphorylase kinase, delta) [K02183]
calm3a (117552177): calmodulin 3a (phosphorylase kinase, delta) [K02183]
calm1a (117539693): calmodulin-1a [K02183]
117554187: calmodulin-1 [K02183]
calml4a (117549326): calmodulin-like protein 4a isoform X1 [K02183]
117552299: serine/threonine-protein phosphatase 2B catalytic subunit alpha isoform isoform X1 [K04348; EC 3.1.3.16]
117534701: serine/threonine-protein phosphatase 2B catalytic subunit beta isoform-like [K04348; EC 3.1.3.16]
ppp3cb (117534709): serine/threonine-protein phosphatase 2B catalytic subunit beta isoform isoform X1 [K04348; EC 3.1.3.16]
117536359: serine/threonine-protein phosphatase 2B catalytic subunit alpha isoform-like isoform X1 [K04348; EC 3.1.3.16]
ppp3r1b (117551945): calcineurin subunit B type 1b [K06268]
ppp3r1a (117542348): calcineurin subunit B type 1 [K06268]
117544304: calcium/calmodulin-dependent protein kinase (CaM kinase) II [K04515; EC 2.7.11.17]
camk2b2 (117551247): calcium/calmodulin-dependent protein kinase (CaM kinase) II [K04515; EC 2.7.11.17]
117547272: calcium/calmodulin-dependent protein kinase (CaM kinase) II [K04515; EC 2.7.11.17]
camk2d2 (117543393): calcium/calmodulin-dependent protein kinase type II delta 2 chain isoform X1 [K04515; EC 2.7.11.17]
camk2g2 (117560739): calcium/calmodulin-dependent protein kinase type II subunit gamma isoform X1 [K04515; EC 2.7.11.17]

Compounds on the reference map, across all species:
Calcium cation; Progesterone; 3',5'-Cyclic AMP; D-myo-Inositol 1,4,5-trisphosphate

Name of this pathway: Oocyte meiosis - Gymnodraco acuticeps
KEGG pathway gacu04114
Class: Cellular Processes > Cell growth and death

During meiosis, a single round of DNA replication is followed by two rounds of chromosome segregation, called meiosis I and meiosis II. At meiosis I, homologous chromosomes recombine and then segregate to opposite poles, while the sister chromatids segregate from each other at meoisis II. In vertebrates, immature oocytes are arrested at the PI (prophase of meiosis I). The resumption of meiosis is stimulated by progesterone, which carries the oocyte through two consecutive M-phases (MI and MII) to a second arrest at MII. The key activity driving meiotic progression is the MPF (maturation-promoting factor), a heterodimer of CDC2 (cell division cycle 2 kinase) and cyclin B. In PI-arrested oocytes, MPF is initially inactive and is activated by the dual-specificity CDC25C phosphatase as the result of new synthesis of Mos induced by progesterone. MPF activation mediates the transition from the PI arrest to MI. The subsequent decrease in MPF levels, required to exit from MI into interkinesis, is induced by a negative feedback loop, where CDC2 brings about the activation of the APC (anaphase-promoting complex), which mediates destruction of cyclin B. Re-activation of MPF for MII requires re-accumulation of high levels of cyclin B as well as the inactivation of the APC by newly synthesized Emi2 and other components of the CSF (cytostatic factor), such as cyclin E or high levels of Mos. CSF antagonizes the ubiquitin ligase activity of the APC, preventing cyclin B destruction and meiotic exit until fertilization occurs. Fertilization triggers a transient increase in cytosolic free Ca2+, which leads to CSF inactivation and cyclin B destruction through the APC. Then eggs are released from MII into the first embryonic cell cycle.

Related pathways:
MAPK signaling pathway; Ubiquitin mediated proteolysis; Progesterone-mediated oocyte maturation
